Hexose metabolism in Dyella thiooxydans

Class: Carbohydrate metabolism. Proteins placed by automatic annotation (unreviewed entries).

Member: aldose 1-epimerase (EC 5.1.3.3). Genes: ATSB10_27750 (A0A161J2D4)
  alpha-D-glucose = beta-D-glucose [RHEA:10264]
